RNA biosynthesis > transcriptional regulation > Homeobox  transcription factor superfamily > transcription factor (WOX)
Vaccinium macrocarpon, MapMan bin assignment (PLAZA 5.0)

Identifier: 15.5.3.6
Parent bin: RNA biosynthesis > transcriptional regulation > Homeobox  transcription factor superfamily

Genes assigned to this bin (6):
vmacro04552, vmacro06990, vmacro14525, vmacro20630, vmacro21499, vmacro21918
